Organism: Nocardia speluncae. Proteins placed by automatic annotation (unreviewed entries).

Member: glutamate--cysteine ligase (EC 6.3.2.2). Genes: egtA (HGA13_15005, A0A846XDA6)
  L-cysteine + L-glutamate + ATP = gamma-L-glutamyl-L-cysteine + ADP + phosphate + H(+) [RHEA:13285]
Member: L-histidine N(alpha)-methyltransferase (EC 2.1.1.44). Genes: egtD (HGA13_15020, A0A846XKS1)
  L-histidine + 3 S-adenosyl-L-methionine = hercynine + 3 S-adenosyl-L-homocysteine + 3 H(+) [RHEA:38471]
Member: gamma-glutamyl hercynylcysteine S-oxide synthase (EC 1.14.99.50). Genes: egtB (HGA13_15010, A0A846XEJ7)
  gamma-L-glutamyl-L-cysteine + hercynine + O2 = gamma-L-glutamyl-hercynylcysteine S-oxide + H2O [RHEA:42672]
Member: gamma-glutamyl hercynylcysteine S-oxide hydrolase (EC 3.5.1.118). Genes: egtC (HGA13_15015, A0A846XIF3)
  gamma-L-glutamyl-hercynylcysteine S-oxide + H2O = S-(hercyn-2-yl)-L-cysteine S-oxide + L-glutamate [RHEA:42684]
Member: hercynylcysteine S-oxide lyase (EC 4.4.1.36). Genes: egtE (HGA13_15000, A0A846XI50)
  S-(hercyn-2-yl)-L-cysteine S-oxide + AH2 + H(+) = ergothioneine + pyruvate + A + NH4(+) [RHEA:42688]

Pathway: ergothioneine biosynthesis (amino-acid biosynthesis) in Nocardia speluncae.
